Regulon: glysoja_023111 targets (part 2 of 2)
Species: Glycine soja
Database: PlantRegMap
Method: promoter motif matches that lie in conserved elements or pass the FunTFBS conservation filter

Targets with a motif in a conserved element, continued:
glysoja_011799, glysoja_011808, glysoja_011860, glysoja_011861, glysoja_011862, glysoja_011867, glysoja_011871, glysoja_011879, glysoja_011902, glysoja_011906, glysoja_011909, glysoja_011979, glysoja_012001, glysoja_012084, glysoja_012179, glysoja_012211, glysoja_012256, glysoja_012272, glysoja_012306, glysoja_012328, glysoja_012368, glysoja_012375, glysoja_012400, glysoja_012416, glysoja_012422,
glysoja_012494, glysoja_012509, glysoja_012522, glysoja_012568, glysoja_012578, glysoja_012588, glysoja_012654, glysoja_012692, glysoja_012707, glysoja_012715, glysoja_012745, glysoja_012751, glysoja_012766, glysoja_012768, glysoja_012769, glysoja_012792, glysoja_012808, glysoja_012824, glysoja_012828, glysoja_012843, glysoja_012902, glysoja_012925, glysoja_012951, glysoja_012953, glysoja_012999,
glysoja_013014, glysoja_013015, glysoja_013056, glysoja_013062, glysoja_013096, glysoja_013131, glysoja_013141, glysoja_013142, glysoja_013182, glysoja_013207, glysoja_013254, glysoja_013272, glysoja_013329, glysoja_013335, glysoja_013378, glysoja_013381, glysoja_013401, glysoja_013425, glysoja_013477, glysoja_013490, glysoja_013527, glysoja_013578, glysoja_013580, glysoja_013582, glysoja_013635,
glysoja_013636, glysoja_013644, glysoja_013656, glysoja_013734, glysoja_013739, glysoja_013753, glysoja_013775, glysoja_013784, glysoja_013820, glysoja_013856, glysoja_013888, glysoja_013939, glysoja_014030, glysoja_014045, glysoja_014058, glysoja_014072, glysoja_014108, glysoja_014128, glysoja_014141, glysoja_014154, glysoja_014174, glysoja_014185, glysoja_014199, glysoja_014248, glysoja_014304,
glysoja_014311, glysoja_014324, glysoja_014360, glysoja_014363, glysoja_014375, glysoja_014394, glysoja_014404, glysoja_014407, glysoja_014417, glysoja_014424, glysoja_014436, glysoja_014468, glysoja_014509, glysoja_014512, glysoja_014514, glysoja_014548, glysoja_014564, glysoja_014565, glysoja_014573, glysoja_014586, glysoja_014592, glysoja_014604, glysoja_014614, glysoja_014648, glysoja_014667,
glysoja_014699, glysoja_014704, glysoja_014714, glysoja_014764, glysoja_014796, glysoja_014823, glysoja_014877, glysoja_014905, glysoja_014932, glysoja_014938, glysoja_014950, glysoja_014952, glysoja_015132, glysoja_015150, glysoja_015205, glysoja_015225, glysoja_015233, glysoja_015263, glysoja_015319, glysoja_015320, glysoja_015326, glysoja_015333, glysoja_015344, glysoja_015354, glysoja_015394,
glysoja_015435, glysoja_015440, glysoja_015445, glysoja_015452, glysoja_015643, glysoja_015653, glysoja_015678, glysoja_015763, glysoja_015780, glysoja_015782, glysoja_015783, glysoja_015785, glysoja_015898, glysoja_015901, glysoja_016009, glysoja_016012, glysoja_016016, glysoja_016075, glysoja_016095, glysoja_016110, glysoja_016113, glysoja_016116, glysoja_016153, glysoja_016206, glysoja_016223,
glysoja_016249, glysoja_016264, glysoja_016267, glysoja_016270, glysoja_016307, glysoja_016319, glysoja_016329, glysoja_016339, glysoja_016351, glysoja_016404, glysoja_016405, glysoja_016413, glysoja_016418, glysoja_016472, glysoja_016519, glysoja_016559, glysoja_016568, glysoja_016572, glysoja_016608, glysoja_016609, glysoja_016687, glysoja_016691, glysoja_016746, glysoja_016825, glysoja_016828,
glysoja_016836, glysoja_016850, glysoja_016883, glysoja_016972, glysoja_017064, glysoja_017066, glysoja_017070, glysoja_017074, glysoja_017081, glysoja_017085, glysoja_017123, glysoja_017133, glysoja_017237, glysoja_017243, glysoja_017258, glysoja_017282, glysoja_017302, glysoja_017336, glysoja_017351, glysoja_017403, glysoja_017423, glysoja_017494, glysoja_017533, glysoja_017543, glysoja_017547,
glysoja_017554, glysoja_017555, glysoja_017573, glysoja_017621, glysoja_017673, glysoja_017689, glysoja_017690, glysoja_017717, glysoja_017770, glysoja_017781, glysoja_017799, glysoja_017805, glysoja_017843, glysoja_017870, glysoja_017873, glysoja_017878, glysoja_017946, glysoja_017958, glysoja_017965, glysoja_018024, glysoja_018066, glysoja_018067, glysoja_018112, glysoja_018121, glysoja_018132,
glysoja_018137, glysoja_018150, glysoja_018156, glysoja_018175, glysoja_018176, glysoja_018189, glysoja_018190, glysoja_018196, glysoja_018205, glysoja_018218, glysoja_018224, glysoja_018229, glysoja_018265, glysoja_018294, glysoja_018346, glysoja_018354, glysoja_018394, glysoja_018431, glysoja_018439, glysoja_018483, glysoja_018513, glysoja_018530, glysoja_018538, glysoja_018558, glysoja_018572,
glysoja_018583, glysoja_018590, glysoja_018603, glysoja_018675, glysoja_018694, glysoja_018775, glysoja_018800, glysoja_018827, glysoja_018850, glysoja_018941, glysoja_018964, glysoja_018998, glysoja_019011, glysoja_019053, glysoja_019096, glysoja_019101, glysoja_019111, glysoja_019152, glysoja_019174, glysoja_019189, glysoja_019262, glysoja_019276, glysoja_019280, glysoja_019342, glysoja_019348,
glysoja_019390, glysoja_019397, glysoja_019437, glysoja_019443, glysoja_019445, glysoja_019458, glysoja_019474, glysoja_019512, glysoja_019545, glysoja_019564, glysoja_019565, glysoja_019587, glysoja_019633, glysoja_019681, glysoja_019708, glysoja_019783, glysoja_019787, glysoja_019790, glysoja_019791, glysoja_019795, glysoja_019827, glysoja_019838, glysoja_019882, glysoja_019908, glysoja_019948,
glysoja_019999, glysoja_020005, glysoja_020006, glysoja_020046, glysoja_020068, glysoja_020103, glysoja_020130, glysoja_020152, glysoja_020157, glysoja_020196, glysoja_020201, glysoja_020216, glysoja_020303, glysoja_020368, glysoja_020379, glysoja_020401, glysoja_020443, glysoja_020459, glysoja_020467, glysoja_020491, glysoja_020569, glysoja_020574, glysoja_020645, glysoja_020684, glysoja_020688,
glysoja_020753, glysoja_020776, glysoja_020784, glysoja_020900, glysoja_020905, glysoja_020921, glysoja_020928, glysoja_020964, glysoja_020989, glysoja_021017, glysoja_021022, glysoja_021029, glysoja_021074, glysoja_021076, glysoja_021081, glysoja_021092, glysoja_021122, glysoja_021125, glysoja_021130, glysoja_021166, glysoja_021210, glysoja_021238, glysoja_021274, glysoja_021284, glysoja_021285,
glysoja_021291, glysoja_021315, glysoja_021367, glysoja_021388, glysoja_021400, glysoja_021410, glysoja_021422, glysoja_021434, glysoja_021438, glysoja_021442, glysoja_021461, glysoja_021470, glysoja_021475, glysoja_021521, glysoja_021557, glysoja_021569, glysoja_021613, glysoja_021627, glysoja_021665, glysoja_021728, glysoja_021778, glysoja_021789, glysoja_021791, glysoja_021802, glysoja_021831,
glysoja_021842, glysoja_021862, glysoja_021880, glysoja_021881, glysoja_021886, glysoja_021965, glysoja_021990, glysoja_022007, glysoja_022030, glysoja_022071, glysoja_022072, glysoja_022122, glysoja_022128, glysoja_022148, glysoja_022193, glysoja_022216, glysoja_022226, glysoja_022236, glysoja_022291, glysoja_022342, glysoja_022360, glysoja_022371, glysoja_022395, glysoja_022399, glysoja_022419,
glysoja_022465, glysoja_022471, glysoja_022492, glysoja_022529, glysoja_022548, glysoja_022562, glysoja_022613, glysoja_022620, glysoja_022676, glysoja_022677, glysoja_022717, glysoja_022718, glysoja_022719, glysoja_022724, glysoja_022749, glysoja_022750, glysoja_022781, glysoja_022817, glysoja_022844, glysoja_022895, glysoja_022942, glysoja_022959, glysoja_023004, glysoja_023017, glysoja_023020,
glysoja_023045, glysoja_023081, glysoja_023101, glysoja_023105, glysoja_023119, glysoja_023188, glysoja_023215, glysoja_023241, glysoja_023290, glysoja_023426, glysoja_023462, glysoja_023476, glysoja_023562, glysoja_023583, glysoja_023585, glysoja_023586, glysoja_023587, glysoja_023596, glysoja_023626, glysoja_023692, glysoja_023714, glysoja_023732, glysoja_023801, glysoja_023810, glysoja_023840,
glysoja_023854, glysoja_023857, glysoja_023862, glysoja_023896, glysoja_023935, glysoja_023966, glysoja_023980, glysoja_024013, glysoja_024076, glysoja_024077, glysoja_024086, glysoja_024154, glysoja_024202, glysoja_024204, glysoja_024217, glysoja_024222, glysoja_024250, glysoja_024256, glysoja_024257, glysoja_024297, glysoja_024368, glysoja_024381, glysoja_024396, glysoja_024420, glysoja_024421,
glysoja_024422, glysoja_024431, glysoja_024436, glysoja_024504, glysoja_024514, glysoja_024518, glysoja_024570, glysoja_024588, glysoja_024590, glysoja_024642, glysoja_024662, glysoja_024708, glysoja_024711, glysoja_024741, glysoja_024742, glysoja_024745, glysoja_024767, glysoja_024849, glysoja_024863, glysoja_024918, glysoja_024931, glysoja_024942, glysoja_024945, glysoja_025011, glysoja_025032,
glysoja_025044, glysoja_025053, glysoja_025056, glysoja_025086, glysoja_025137, glysoja_025190, glysoja_025192, glysoja_025208, glysoja_025212, glysoja_025217, glysoja_025256, glysoja_025273, glysoja_025280, glysoja_025291, glysoja_025316, glysoja_025351, glysoja_025354, glysoja_025358, glysoja_025382, glysoja_025386, glysoja_025421, glysoja_025453, glysoja_025473, glysoja_025474, glysoja_025567,
glysoja_025588, glysoja_025590, glysoja_025601, glysoja_025619, glysoja_025637, glysoja_025638, glysoja_025649, glysoja_025697, glysoja_025700, glysoja_025711, glysoja_025717, glysoja_025718, glysoja_025719, glysoja_025763, glysoja_025780, glysoja_025818, glysoja_025825, glysoja_025863, glysoja_025869, glysoja_025943, glysoja_025970, glysoja_026024, glysoja_026038, glysoja_026107, glysoja_026187,
glysoja_026232, glysoja_026236, glysoja_026240, glysoja_026258, glysoja_026260, glysoja_026305, glysoja_026311, glysoja_026328, glysoja_026348, glysoja_026378, glysoja_026399, glysoja_026404, glysoja_026425, glysoja_026433, glysoja_026435, glysoja_026477, glysoja_026499, glysoja_026603, glysoja_026622, glysoja_026660, glysoja_026712, glysoja_026740, glysoja_026746, glysoja_026776, glysoja_026791,
glysoja_026814, glysoja_026834, glysoja_026836, glysoja_026838, glysoja_026859, glysoja_026865, glysoja_026882, glysoja_026893, glysoja_026914, glysoja_026919, glysoja_026924, glysoja_026925, glysoja_026937, glysoja_026949, glysoja_026961, glysoja_026968, glysoja_027002, glysoja_027038, glysoja_027062, glysoja_027064, glysoja_027125, glysoja_027135, glysoja_027155, glysoja_027165, glysoja_027227,
glysoja_027246, glysoja_027268, glysoja_027275, glysoja_027304, glysoja_027316, glysoja_027329, glysoja_027331, glysoja_027365, glysoja_027391, glysoja_027464, glysoja_027526, glysoja_027528, glysoja_027533, glysoja_027566, glysoja_027592, glysoja_027647, glysoja_027667, glysoja_027676, glysoja_027716, glysoja_027731, glysoja_027824, glysoja_027854, glysoja_027870, glysoja_027929, glysoja_027932,
glysoja_027945, glysoja_027970, glysoja_028004, glysoja_028019, glysoja_028051, glysoja_028077, glysoja_028108, glysoja_028127, glysoja_028192, glysoja_028220, glysoja_028222, glysoja_028251, glysoja_028275, glysoja_028283, glysoja_028302, glysoja_028321, glysoja_028322, glysoja_028343, glysoja_028345, glysoja_028396, glysoja_028428, glysoja_028434, glysoja_028439, glysoja_028441, glysoja_028460,
glysoja_028461, glysoja_028470, glysoja_028523, glysoja_028566, glysoja_028690, glysoja_028721, glysoja_028762, glysoja_028883, glysoja_028912, glysoja_028961, glysoja_028985, glysoja_029035, glysoja_029053, glysoja_029070, glysoja_029073, glysoja_029084, glysoja_029108, glysoja_029121, glysoja_029122, glysoja_029180, glysoja_029207, glysoja_029228, glysoja_029238, glysoja_029246, glysoja_029275,
glysoja_029308, glysoja_029340, glysoja_029365, glysoja_029371, glysoja_029395, glysoja_029464, glysoja_029479, glysoja_029481, glysoja_029516, glysoja_029579, glysoja_029617, glysoja_029759, glysoja_029786, glysoja_030038, glysoja_030057, glysoja_030059, glysoja_030064, glysoja_030070, glysoja_030077, glysoja_030133, glysoja_030168, glysoja_030189, glysoja_030190, glysoja_030195, glysoja_030249,
glysoja_030259, glysoja_030269, glysoja_030321, glysoja_030325, glysoja_030362, glysoja_030388, glysoja_030453, glysoja_030473, glysoja_030519, glysoja_030547, glysoja_030551, glysoja_030593, glysoja_030653, glysoja_030665, glysoja_030668, glysoja_030802, glysoja_030814, glysoja_030844, glysoja_030869, glysoja_030880, glysoja_030882, glysoja_030905, glysoja_030911, glysoja_030918, glysoja_030925,
glysoja_030955, glysoja_031007, glysoja_031037, glysoja_031042, glysoja_031055, glysoja_031143, glysoja_031165, glysoja_031172, glysoja_031225, glysoja_031231, glysoja_031255, glysoja_031355, glysoja_031390, glysoja_031396, glysoja_031398, glysoja_031399, glysoja_031408, glysoja_031420, glysoja_031440, glysoja_031476, glysoja_031480, glysoja_031517, glysoja_031532, glysoja_031534, glysoja_031636,
glysoja_031653, glysoja_031665, glysoja_031704, glysoja_031737, glysoja_031739, glysoja_031799, glysoja_031847, glysoja_031853, glysoja_031868, glysoja_031883, glysoja_031955, glysoja_031963, glysoja_031968, glysoja_031986, glysoja_031995, glysoja_032021, glysoja_032041, glysoja_032055, glysoja_032129, glysoja_032228, glysoja_032268, glysoja_032275, glysoja_032287, glysoja_032293, glysoja_032309,
glysoja_032336, glysoja_032343, glysoja_032413, glysoja_032532, glysoja_032535, glysoja_032587, glysoja_032607, glysoja_032623, glysoja_032632, glysoja_032638, glysoja_032640, glysoja_032675, glysoja_032708, glysoja_032709, glysoja_032726, glysoja_032735, glysoja_032736, glysoja_032757, glysoja_032824, glysoja_032848, glysoja_032904, glysoja_032926, glysoja_032947, glysoja_032949, glysoja_032957,
glysoja_032994, glysoja_033016, glysoja_033085, glysoja_033094, glysoja_033095, glysoja_033237, glysoja_033300, glysoja_033326, glysoja_033362, glysoja_033389, glysoja_033392, glysoja_033400, glysoja_033414, glysoja_033432, glysoja_033442, glysoja_033457, glysoja_033470, glysoja_033472, glysoja_033486, glysoja_033487, glysoja_033565, glysoja_033566, glysoja_033589, glysoja_033629, glysoja_033713,
glysoja_033719, glysoja_033770, glysoja_033806, glysoja_033813, glysoja_033815, glysoja_033833, glysoja_033839, glysoja_033850, glysoja_033890, glysoja_033897, glysoja_033941, glysoja_033944, glysoja_033977, glysoja_034048, glysoja_034049, glysoja_034053, glysoja_034147, glysoja_034155, glysoja_034185, glysoja_034195, glysoja_034196, glysoja_034197, glysoja_034204, glysoja_034208, glysoja_034218,
glysoja_034285, glysoja_034334, glysoja_034407, glysoja_034508, glysoja_034557, glysoja_034637, glysoja_034656, glysoja_034665, glysoja_034744, glysoja_034773, glysoja_034855, glysoja_034912, glysoja_034926, glysoja_034956, glysoja_035074, glysoja_035108, glysoja_035109, glysoja_035124, glysoja_035158, glysoja_035165, glysoja_035171, glysoja_035200, glysoja_035207, glysoja_035226, glysoja_035261,
glysoja_035268, glysoja_035309, glysoja_035328, glysoja_035348, glysoja_035368, glysoja_035396, glysoja_035410, glysoja_035422, glysoja_035547, glysoja_035575, glysoja_035643, glysoja_035827, glysoja_035846, glysoja_035861, glysoja_035868, glysoja_035956, glysoja_035994, glysoja_036035, glysoja_036054, glysoja_036071, glysoja_036143, glysoja_036166, glysoja_036242, glysoja_036276, glysoja_036319,
glysoja_036322, glysoja_036333, glysoja_036348, glysoja_036366, glysoja_036367, glysoja_036405, glysoja_036412, glysoja_036418, glysoja_036467, glysoja_036574, glysoja_036636, glysoja_036656, glysoja_036668, glysoja_036710, glysoja_036737, glysoja_036798, glysoja_036818, glysoja_036842, glysoja_036857, glysoja_036883, glysoja_036887, glysoja_036942, glysoja_036956, glysoja_036976, glysoja_036992,
glysoja_037037, glysoja_037039, glysoja_037049, glysoja_037070, glysoja_037107, glysoja_037111, glysoja_037142, glysoja_037163, glysoja_037166, glysoja_037243, glysoja_037342, glysoja_037349, glysoja_037350, glysoja_037356, glysoja_037394, glysoja_037397, glysoja_037401, glysoja_037426, glysoja_037458, glysoja_037467, glysoja_037518, glysoja_037531, glysoja_037550, glysoja_037554, glysoja_037590,
glysoja_037594, glysoja_037615, glysoja_037635, glysoja_037662, glysoja_037681, glysoja_037689, glysoja_037723, glysoja_037928, glysoja_037950, glysoja_037964, glysoja_037999, glysoja_038111, glysoja_038139, glysoja_038163, glysoja_038169, glysoja_038180, glysoja_038214, glysoja_038289, glysoja_038305, glysoja_038309, glysoja_038326, glysoja_038398, glysoja_038401, glysoja_038412, glysoja_038464,
glysoja_038556, glysoja_038642, glysoja_038648, glysoja_038664, glysoja_038667, glysoja_038751, glysoja_038860, glysoja_038900, glysoja_038946, glysoja_038969, glysoja_038980, glysoja_039013, glysoja_039025, glysoja_039049, glysoja_039051, glysoja_039065, glysoja_039148, glysoja_039156, glysoja_039166, glysoja_039200, glysoja_039235, glysoja_039236, glysoja_039269, glysoja_039369, glysoja_039371,
glysoja_039381, glysoja_039488, glysoja_039555, glysoja_039572, glysoja_039678, glysoja_039686, glysoja_039734, glysoja_039747, glysoja_039752, glysoja_039790, glysoja_039819, glysoja_039830, glysoja_039838, glysoja_039852, glysoja_039945, glysoja_039947, glysoja_039989, glysoja_039994, glysoja_040039, glysoja_040102, glysoja_040149, glysoja_040158, glysoja_040238, glysoja_040276, glysoja_040292,
glysoja_040374, glysoja_040404, glysoja_040447, glysoja_040452, glysoja_040498, glysoja_040514, glysoja_040521, glysoja_040661, glysoja_040700, glysoja_040739, glysoja_040833, glysoja_040846, glysoja_040925, glysoja_040957, glysoja_040978, glysoja_041017, glysoja_041027, glysoja_041079, glysoja_041084, glysoja_041146, glysoja_041169, glysoja_041176, glysoja_041187, glysoja_041293, glysoja_041294,
glysoja_041403, glysoja_041455, glysoja_041468, glysoja_041528, glysoja_041534, glysoja_041564, glysoja_041574, glysoja_041581, glysoja_041586, glysoja_041696, glysoja_041701, glysoja_041705, glysoja_041735, glysoja_041775, glysoja_041824, glysoja_041845, glysoja_041915, glysoja_041988, glysoja_042016, glysoja_042044, glysoja_042045, glysoja_042126, glysoja_042132, glysoja_042202, glysoja_042249,
glysoja_042314, glysoja_042325, glysoja_042451, glysoja_042452, glysoja_042453, glysoja_042454, glysoja_042501, glysoja_042508, glysoja_042605, glysoja_042628, glysoja_042735, glysoja_042750, glysoja_042822, glysoja_042873, glysoja_042874, glysoja_042926, glysoja_043007, glysoja_043098, glysoja_043121, glysoja_043134, glysoja_043152, glysoja_043177, glysoja_043231, glysoja_043312, glysoja_043402,
glysoja_043438, glysoja_043472, glysoja_043497, glysoja_043511, glysoja_043580, glysoja_043583, glysoja_043606, glysoja_043690, glysoja_043745, glysoja_043772, glysoja_043797, glysoja_043798, glysoja_043799, glysoja_043804, glysoja_043809, glysoja_043838, glysoja_043849, glysoja_043890, glysoja_043894, glysoja_044011, glysoja_044145, glysoja_044162, glysoja_044199, glysoja_044209, glysoja_044242,
glysoja_044275, glysoja_044286, glysoja_044291, glysoja_044292, glysoja_044355, glysoja_044357, glysoja_044388, glysoja_044427, glysoja_044473, glysoja_044476, glysoja_044546, glysoja_044550, glysoja_044603, glysoja_044688, glysoja_044704, glysoja_044705, glysoja_044737, glysoja_044803, glysoja_044831, glysoja_044853, glysoja_044859, glysoja_044921, glysoja_044925, glysoja_044978, glysoja_045004,
glysoja_045054, glysoja_045230, glysoja_045263, glysoja_045336, glysoja_045337, glysoja_045338, glysoja_045429, glysoja_045541, glysoja_045549, glysoja_045601, glysoja_045623, glysoja_045625, glysoja_045657, glysoja_045664, glysoja_045672, glysoja_045687, glysoja_045695, glysoja_045719, glysoja_045722, glysoja_045733, glysoja_045747, glysoja_045770, glysoja_045784, glysoja_045822, glysoja_045868,
glysoja_045893, glysoja_045908, glysoja_045929, glysoja_045932, glysoja_046005, glysoja_046044, glysoja_046047, glysoja_046049, glysoja_046052, glysoja_046053, glysoja_046054, glysoja_046055, glysoja_046056, glysoja_046058, glysoja_046061, glysoja_046147, glysoja_046177, glysoja_046196, glysoja_046208, glysoja_046258, glysoja_046320, glysoja_046322, glysoja_046372, glysoja_046443, glysoja_046476,
glysoja_046516, glysoja_046641, glysoja_046727, glysoja_046728, glysoja_046729, glysoja_046745, glysoja_046747, glysoja_046776, glysoja_046777, glysoja_046785, glysoja_046880, glysoja_046881, glysoja_046899, glysoja_046913, glysoja_046944, glysoja_047015, glysoja_047028, glysoja_047032, glysoja_047058, glysoja_047097, glysoja_047105, glysoja_047194, glysoja_047257, glysoja_047258, glysoja_047259,
glysoja_047332, glysoja_047352, glysoja_047355, glysoja_047360, glysoja_047372, glysoja_047385, glysoja_047418, glysoja_047421, glysoja_047443, glysoja_047476, glysoja_047478, glysoja_047499, glysoja_047513, glysoja_047578, glysoja_047628, glysoja_047709, glysoja_047720, glysoja_047784, glysoja_047852, glysoja_047926, glysoja_047955, glysoja_048065, glysoja_048095, glysoja_048156, glysoja_048319,
glysoja_048320, glysoja_048365, glysoja_048411, glysoja_048414, glysoja_048497, glysoja_048506, glysoja_048590, glysoja_048716, glysoja_048835, glysoja_048870, glysoja_048881, glysoja_048922, glysoja_048924, glysoja_048926, glysoja_048982, glysoja_049083, glysoja_049183, glysoja_049244, glysoja_049280, glysoja_049328, glysoja_049338, glysoja_049387, glysoja_049431, glysoja_049462, glysoja_049465,
glysoja_049482, glysoja_049501, glysoja_049510, glysoja_049534, glysoja_049586, glysoja_049592, glysoja_049637, glysoja_049674, glysoja_049675, glysoja_049825, glysoja_049834, glysoja_049841, glysoja_049879, glysoja_049942, glysoja_049955, glysoja_050012, glysoja_050060, glysoja_050179
